Alternate Carbon Metabolism in Chryseobacterium palustre DSM 21579
Subsystem of EMBL GEMs Chryseobacterium palustre DSM 21579, a genome-scale metabolic model of Chryseobacterium palustre DSM 21579. It holds 58 reactions and 45 genes.
The model file names no subsystems; reactions are grouped by the subsystem or pathway that their identifiers have in BiGG, VMH, KEGG or MetaCyc, so a group may be only a fragment of its pathway.

- (S)-Propane-1,2-diol [extracellular space] ⇌ (S)-Propane-1,2-diol [cytosol]. S-Propane-1,2-diol facilitated transport, no gene assigned.
- H+ + L-Lactaldehyde + NADH ⇌ (S)-Propane-1,2-diol + NAD+ in the cytosol. Lacaldehyde reductase (S-propane-1,2-diol forming) (EC 1.1.1.77), encoded by WP_027377443.1.
- 5-Dehydro-D-gluconate + H+ + NADPH ⇌ D-Gluconate + NADP+ in the cytosol. 5-dehydro-D-gluconate reductase (EC 1.1.1.69), encoded by WP_027377874.1.
- D-Ribulose 5-phosphate ⇌ D-Arabinose 5-phosphate in the cytosol. Arabinose-5-phosphate isomerase (EC 5.3.1.13), encoded by WP_027376410.1.
- 1,4-alpha-D-glucan → Maltohexaose in the cytosol. Alpha-amylase, encoded by WP_027376708.1.
- H2O + Maltohexaose → D-Glucose + Maltopentaose in the cytosol. Maltodextrin glucosidase (maltohexaose) (EC 3.2.1.20), encoded by WP_027376557.1.
- D-Glucose ⇌ D-Fructose in the cytosol. Xylose isomerase (EC 5.3.1.5), no gene assigned.
- H2O + Maltopentaose → D-Glucose + Maltotetraose in the cytosol. Maltodextrin glucosidase (maltopentaose) (EC 3.2.1.74), encoded by WP_027376557.1.
- H2O + Maltotetraose → D-Glucose + Maltotriose in the cytosol. Maltodextrin glucosidase (maltotetraose), encoded by WP_027376557.1.
- H2O + Maltotriose → D-Glucose + Maltose in the cytosol. Maltodextrin glucosidase (maltotriose) (EC 3.2.1.20), encoded by WP_027376557.1.
- Trehalose ⇌ Maltose in the cytosol. Maltose trehalose isomerase (EC 5.4.99.16), encoded by WP_027376557.1.
- ATP + CoA + Propionate (n-C3:0) → ADP + Phosphate + Propanoyl-CoA in the cytosol. Acetate-CoA ligase (ADP-forming) (EC 6.2.1.13), encoded by WP_027377978.1.
- 2-Oxobutanoate + CoA + Ferredoxin (oxidized form 4:2) ⇌ CO2 + H+ + Propanoyl-CoA + Ferredoxin (reduced form 4:2) in the cytosol. Pyruvate synthase, no gene assigned.
- Butanal + H2O + Ferredoxin (oxidized form 4:2) ⇌ Butyrate (n-C4:0) + 3 H+ + Ferredoxin (reduced form 4:2) in the cytosol. Butyraldehyde:ferredoxin oxidoreductase, no gene assigned.
- Methanol + NAD+ ⇌ Formaldehyde + H+ + NADH in the cytosol. Alcohol dehydrogenase (methanol) (EC 1.1.1.244), encoded by WP_034691110.1.
- Butanal + H2O + NAD+ → Butyrate (n-C4:0) + 2 H+ + NADH in the cytosol. Aldehyde dehydrogenase (butanal, NAD), encoded by WP_027377748.1.
- D-Altronate → 2-Dehydro-3-deoxy-D-gluconate + H2O in the cytosol. Altronate hydrolase (EC 4.2.1.7), encoded by WP_027377882.1.
- 2-Dehydro-3-deoxy-D-gluconate + ATP → 2-Dehydro-3-deoxy-D-gluconate 6-phosphate + ADP + H+ in the cytosol. 2-dehydro-3-deoxygluconokinase (EC 2.7.1.45), encoded by WP_027377877.1.
- N-Acetyl-D-mannosamine + ATP → N-Acetyl-D-mannosamine 6-phosphate + ADP + H+ in the cytosol. N-acetyl-D-mannosamine kinase (EC 2.7.1.60), no gene assigned.
- N-Acetyl-D-mannosamine 6-phosphate ⇌ N-Acetyl-D-glucosamine 6-phosphate in the cytosol. N-acetylmannosamine 6-phosphate epimerase (EC 5.1.3.9), no gene assigned.
- D Arabinose ⇌ D-Ribulose in the cytosol. L-fucose isomerase (EC 5.3.1.3), encoded by WP_027377002.1.
- Cytidine + H2O → Cytosine + D-Ribose in the cytosol. Cytidine hydrolase (EC 3.2.2.8), no gene assigned.
- ATP + D-Ribose → ADP + H+ + Alpha-D-Ribose 5-phosphate in the cytosol. Ribokinase (EC 2.7.1.15), encoded by WP_027376157.1.
- 2,4-Dihydroxyhept-2-enedioate → Pyruvate + Succinic semialdehyde in the cytosol. 2,4-dihydroxyhept-2-ene-1,7-dioic acid aldolase (EC 4.1.2.52), no gene assigned.
- ATP + Deoxyribose → 2-Deoxy-D-ribose 5-phosphate + ADP + H+ in the cytosol. Deoxyribokinase (EC 2.7.1.15), encoded by WP_027376157.1.
- 2-Deoxy-D-ribose 5-phosphate → Acetaldehyde + Glyceraldehyde 3-phosphate in the cytosol. Deoxyribose-phosphate aldolase (EC 4.1.2.4), encoded by WP_027377749.1.
- Acetaldehyde + H2O + NAD+ → Acetate + 2 H+ + NADH in the cytosol. Aldehyde dehydrogenase (acetaldehyde, NAD) (EC 1.2.1.5), encoded by WP_027377443.1 or WP_027377748.1 or WP_027377967.1 or (WP_027377443.1 and WP_027377748.1).
- D-Tagatose 1,6-biphosphate ⇌ Dihydroxyacetone phosphate + Glyceraldehyde 3-phosphate in the cytosol. Tagatose-bisphosphate aldolase (EC 4.1.2.40), no gene assigned.
- Glycerol 3-phosphate + NADP+ ⇌ Dihydroxyacetone phosphate + H+ + NADPH in the cytosol. Glycerol-3-phosphate dehydrogenase (NADP) (EC 1.1.1.94), encoded by WP_027376450.1.
- Alpha-D-Galactose 1-phosphate + H2O → D-Galactose + Phosphate in the periplasm. D-galactose 1-phosphatase (EC 3.1.3.94), encoded by WP_027377454.1.
- Galactitol 1-phosphate + NAD+ ⇌ H+ + NADH + D-Tagatose 6-phosphate in the cytosol. Galactitol-1-phosphate dehydrogenase (EC 1.1.1.251, 1.1.1.), no gene assigned.
- ATP + D-Tagatose 6-phosphate → ADP + H+ + D-Tagatose 1,6-biphosphate in the cytosol. Phosphofructokinase (EC 2.7.1.56), encoded by WP_027377190.1.
- D-Glucuronate ⇌ D-Fructuronate in the cytosol. Glucuronate isomerase (D-glucuronate) (EC 5.3.1.12), encoded by WP_027377875.1.
- D-Galacturonate ⇌ D-Tagaturonate in the cytosol. Glucuronate isomerase (D-galacturonate) (EC 5.3.1.12), encoded by WP_027377875.1.
- D-Altronate + NAD+ ⇌ H+ + NADH + D-Tagaturonate in the cytosol. Tagaturonate reductase (EC 1.1.1.58), encoded by WP_027377881.1.
- Hydroxypyruvate ⇌ 2-Hydroxy-3-oxopropanoate in the cytosol. Hydroxypyruvate isomerase (EC 5.3.1.22), no gene assigned.
- 2-Hydroxy-3-oxopropanoate + H+ + NADH ⇌ (R)-Glycerate + NAD+ in the cytosol. Tartronate semialdehyde reductase (EC 1.1.1.60), no gene assigned.
- H+ + Hydroxypyruvate + NADH → (R)-Glycerate + NAD+ in the cytosol. Hydroxypyruvate reductase (NADH) (EC 1.1.1.81), encoded by WP_027377954.1.
- H2O + L-Lactaldehyde + NAD+ → 2 H+ + L-Lactate + NADH in the cytosol. Lactaldehyde dehydrogenase (EC 1.2.1.22), encoded by WP_027377748.1.
- 2-Methylcitrate → Cis-2-Methylaconitate + H2O in the cytosol. 2-methylcitrate dehydratase (EC 4.2.1.79), no gene assigned.
- Cis-2-Methylaconitate + H2O ⇌ Methylisocitrate in the cytosol. 2-methylisocitrate dehydratase (EC 4.2.1.99), encoded by WP_027376511.1.
- Succinyl-CoA → (S)-Methylmalonyl-CoA in the cytosol. Methylmalonyl-CoA mutase, encoded by WP_027375892.1.
- H+ + (S)-Methylmalonyl-CoA → CO2 + Propanoyl-CoA in the cytosol. Methylmalonyl-CoA decarboxylase (EC 4.1.1.9), no gene assigned.
- (R)-Methylmalonyl-CoA ⇌ (S)-Methylmalonyl-CoA in the cytosol. Methylmalonyl-CoA epimerase (EC 5.1.99.1), encoded by WP_027376467.1.
- Succinyl-CoA → (R)-Methylmalonyl-CoA in the cytosol. Methylmalonyl-CoA mutase (EC 5.4.99.2), encoded by WP_027375892.1 or (WP_027375892.1 and WP_027378023.1).
- H+ + NADPH + O2 + Phenylacetyl-CoA → H2O + NADP+ + Ring 1,2-epoxyphenylacetyl-CoA in the cytosol. Ring 1,2-phenylacetyl-CoA epoxidase (NADPH), encoded by WP_027376139.1 and WP_027376694.1 and WP_027376695.1 and WP_027376696.1 and WP_027378027.1.
- Ring 1,2-epoxyphenylacetyl-CoA ⇌ 2-oxepin-2(3H)-ylideneacetyl-CoA in the cytosol. Ring 1,2-epoxyphenylacetyl-CoA isomerase (oxepin-CoA forming), encoded by WP_027376693.1.
- 2-oxepin-2(3H)-ylideneacetyl-CoA + 2 H2O + NADP+ → 3-oxo-5,6-dehydrosuberyl-CoA + 2 H+ + NADPH in the cytosol. Oxepin-CoA hydrolase/ 3-oxo-5,6-dehydrosuberyl-CoA semialdehyde dehydrogenase (NADP+), encoded by WP_027376647.1.
- 3-oxo-5,6-dehydrosuberyl-CoA + CoA → 2,3-dehydroadipyl-CoA + Acetyl-CoA in the cytosol. 3-oxo-5,6-dehydrosuberyl-CoA thiolase (EC 2.3.1.223), encoded by WP_027376413.1 and WP_027376693.1.
- 2,3-dehydroadipyl-CoA + H2O ⇌ (3S)-3-Hydroxyadipyl-CoA in the cytosol. 2,3-dehydroadipyl-CoA hydratase (EC 4.2.1.17), no gene assigned.
- (3S)-3-Hydroxyadipyl-CoA + NAD+ ⇌ H+ + NADH + 3-Oxoadipyl-CoA in the cytosol. 3-hydroxyadipyl-CoA dehydrogenase (NAD+) (EC 1.1.1.35), encoded by WP_027376691.1.
- 2-Phosphoglycolate + H2O → Glycolate + Phosphate in the cytosol. Phosphoglycolate phosphatase (EC 3.1.3.18), encoded by WP_027376166.1.
- D-Glucose 1-phosphate ⇌ D-Glucose 6-phosphate in the cytosol. Phosphoglucomutase (EC 5.4.2.5), encoded by WP_027376166.1 or WP_027377271.1.
- D-Mannose 1-phosphate ⇌ D-Mannose 6-phosphate in the cytosol. Phosphomannomutase (EC 5.4.2.8), encoded by WP_027376266.1 or WP_027376868.1.
- D-Mannose 6-phosphate ⇌ D-Fructose 6-phosphate in the cytosol. Mannose-6-phosphate isomerase (EC 5.3.1.8), encoded by WP_027376755.1 or WP_027377019.1 or WP_027377822.1.
- H2O + Sucrose → D-Fructose + D-Glucose in the cytosol. Sucrose hydrolyzing enzyme (EC 3.2.1.48), encoded by WP_027376557.1.
- H2O + Alpha,alpha'-Trehalose 6-phosphate → D-Glucose 6-phosphate + D-Glucose in the cytosol. Trehalose-6-phosphate hydrolase (EC 3.2.1.93), encoded by WP_027376557.1 or WP_027377136.1.
- UDPglucose ⇌ UDPgalactose in the cytosol. UDPglucose 4-epimerase (EC 5.1.3.2), encoded by WP_027376347.1 or WP_027377530.1 or WP_027377830.1 or WP_034691086.1.

Genes: WP_027377874.1, WP_027376410.1, WP_027376708.1, WP_027377978.1, WP_034691110.1, WP_027377443.1, WP_027377748.1, WP_027377967.1, WP_027377882.1, WP_027377002.1, WP_027377877.1, WP_027376157.1, WP_027377749.1, WP_027376450.1, WP_027377454.1, WP_027377875.1, WP_027376691.1, WP_027377954.1, WP_027376755.1, WP_027377019.1, WP_027377822.1, WP_027376511.1, WP_027376557.1, WP_027376467.1, WP_027375892.1, WP_027378023.1, WP_027376647.1, WP_027376413.1, WP_027376693.1, WP_027376139.1, WP_027376694.1, WP_027376695.1, WP_027376696.1, WP_027378027.1, WP_027377190.1, WP_027376166.1, WP_027377271.1, WP_027376266.1, WP_027376868.1, WP_027377881.1, WP_027377136.1, WP_027376347.1, WP_027377530.1, WP_027377830.1, WP_034691086.1